Coenzyme metabolism > tetrapyrrol biosynthesis > protoporphyrin IX formation > coproporphyrinogen III oxidase activities > oxygen-independent coproporphyrinogen III oxidase (HemN)
Lolium perenne, MapMan bin assignment (PLAZA 5.0)

Identifier: 7.12.4.2.2
Parent bin: Coenzyme metabolism > tetrapyrrol biosynthesis > protoporphyrin IX formation > coproporphyrinogen III oxidase activities

Genes assigned to this bin (1):
- V3.Lp_chr5_0G5428
